Pathway: Aminoacyl-tRNA biosynthesis - Ammonicoccus fulvus
KEGG pathway afuv00970
Organism: Ammonicoccus fulvus (Prokaryotes > Bacteria > Actinomycetota > Ammonicoccus)
Genes are placed on KEGG's reference pathway by orthology. The organism may not use every step.
Class: Genetic Information Processing > Translation

Reactions:
- L-Asparaginyl-tRNA(Asn) => L-Aspartyl-tRNA(Asn). L-Asparaginyl-tRNA(Asn) + L-Glutamate + Orthophosphate + ADP <=> L-Aspartyl-tRNA(Asn) + L-Glutamine + ATP + H2O (R04212, EC 6.3.5.6). Catalysed by aspartyl-tRNA(Asn)/glutamyl-tRNA(Gln) amidotransferase subunit A: gatA (AADG42_08845), AADG42_13225; aspartyl-tRNA(Asn)/glutamyl-tRNA(Gln) amidotransferase subunit B: gatB (AADG42_08850); aspartyl-tRNA(Asn)/glutamyl-tRNA(Gln) amidotransferase subunit C: gatC (AADG42_08840).
- Glutaminyl-tRNA => L-Glutamyl-tRNA(Gln). Glutaminyl-tRNA + L-Glutamate + Orthophosphate + ADP <=> L-Glutamyl-tRNA(Gln) + L-Glutamine + ATP + H2O (R03905, EC 6.3.5.7). Catalysed by aspartyl-tRNA(Asn)/glutamyl-tRNA(Gln) amidotransferase subunit A: gatA, AADG42_13225; aspartyl-tRNA(Asn)/glutamyl-tRNA(Gln) amidotransferase subunit B: gatB; aspartyl-tRNA(Asn)/glutamyl-tRNA(Gln) amidotransferase subunit C: gatC.
- L-Glutamate => L-Glutamyl-tRNA(Glu). tRNA(Glu) + L-Glutamate + ATP <=> L-Glutamyl-tRNA(Glu) + Diphosphate + AMP (R05578, EC 6.1.1.17). Catalysed by glutamyl-tRNA synthetase: gltX (AADG42_11955), gluQRS (AADG42_12110).

Other genes on the map:
- AADG42_05725: tRNA-Ala [K14218]
- AADG42_07000: tRNA-Ala [K14218]
- AADG42_18395: tRNA-Ala [K14218]
- AADG42_03875: tRNA-Arg [K14219]
- AADG42_05655: tRNA-Arg [K14219]
- AADG42_06620: tRNA-Arg [K14219]
- AADG42_08495: tRNA-Arg [K14219]
- AADG42_07545: tRNA-Asn [K14220]
- AADG42_01830: tRNA-Asp [K14221]
- AADG42_11180: tRNA-Cys [K14222]
- AADG42_11945: tRNA-Gln [K14223]
- AADG42_15615: tRNA-Gln [K14223]
- AADG42_01905: tRNA-Glu [K14224]
- AADG42_11940: tRNA-Glu [K14224]
- AADG42_00365: tRNA-Gly [K14225]
- AADG42_00375: tRNA-Gly [K14225]
- AADG42_06775: tRNA-Gly [K14225]
- AADG42_11175: tRNA-Gly [K14225]
- AADG42_06605: tRNA-His [K14226]
- AADG42_18250: tRNA-Ile [K14227]
- AADG42_02900: tRNA-Leu [K14228]
- AADG42_06405: tRNA-Leu [K14228]
- AADG42_12455: tRNA-Leu [K14228]
- AADG42_13580: tRNA-Leu [K14228]
- AADG42_15340: tRNA-Leu [K14228]
- AADG42_02075: tRNA-Lys [K14229]
- AADG42_06425: tRNA-Lys [K14229]
- AADG42_08345: tRNA-Met [K14230]
- AADG42_13135: tRNA-Ile [K14230]
- AADG42_16705: tRNA-Met [K14230]
- AADG42_01825: tRNA-Phe [K14231]
- AADG42_04350: tRNA-Pro [K14232]
- AADG42_06785: tRNA-Pro [K14232]
- AADG42_09850: tRNA-Pro [K14232]
- AADG42_03845: tRNA-Ser [K14233]
- AADG42_03865: tRNA-Ser [K14233]
- AADG42_04150: tRNA-Ser [K14233]
- AADG42_04205: tRNA-Ser [K14233]
- AADG42_04635: tRNA-Thr [K14234]
- AADG42_05425: tRNA-Thr [K14234]
- AADG42_16710: tRNA-Thr [K14234]
- AADG42_03410: tRNA-Trp [K14235]
- AADG42_16715: tRNA-Tyr [K14236]
- AADG42_11130: tRNA-Val [K14237]
- AADG42_11185: tRNA-Val [K14237]
- AADG42_12975: tRNA-Val [K14237]
